# Phenylalanine, tyrosine and tryptophan biosynthesis - Pseudolactococcus raffinolactis
KEGG pathway lrn00400
Organism: Pseudolactococcus raffinolactis (Prokaryotes > Bacteria > Bacilli > Pseudolactococcus)
Derived from the reference map by orthology, which does not show that the pathway is active here.
Class: Metabolism > Amino acid metabolism

Tryptophan biosynthesis, chorismate => tryptophan (module M00023, complete in this genome)
1) Chorismate => Anthranilate. Chorismate + Ammonia <=> Anthranilate + Pyruvate + H2O (R00985, EC 4.1.3.27). Catalysed by anthranilate synthase component I: CMV25_01335; anthranilate synthase component II: CMV25_01330. Alternatively: Chorismate + L-Glutamine <=> Anthranilate + Pyruvate + L-Glutamate (R00986, EC 4.1.3.27). Catalysed by anthranilate synthase component I: CMV25_01335; anthranilate synthase component II: CMV25_01330.
2) Anthranilate <=> N-(5-Phospho-D-ribosyl)anthranilate. N-(5-Phospho-D-ribosyl)anthranilate + Diphosphate <=> Anthranilate + 5-Phospho-alpha-D-ribose 1-diphosphate (R01073, EC 2.4.2.18). Catalysed by anthranilate phosphoribosyltransferase: trpD (CMV25_01320).
3) N-(5-Phospho-D-ribosyl)anthranilate <=> 1-(2-Carboxyphenylamino)-1-deoxy-D-ribulose 5-phosphate (R03509, EC 5.3.1.24). Catalysed by phosphoribosylanthranilate isomerase: CMV25_01310.
4) 1-(2-Carboxyphenylamino)-1-deoxy-D-ribulose 5-phosphate <=> Indoleglycerol phosphate. 1-(2-Carboxyphenylamino)-1-deoxy-D-ribulose 5-phosphate <=> Indoleglycerol phosphate + CO2 + H2O (R03508, EC 4.1.1.48). Catalysed by indole-3-glycerol phosphate synthase: CMV25_01315.
5) Indoleglycerol phosphate <=> L-Tryptophan. L-Serine + Indoleglycerol phosphate <=> L-Tryptophan + D-Glyceraldehyde 3-phosphate + H2O (R02722, EC 4.2.1.20). Catalysed by tryptophan synthase alpha chain: CMV25_01300; tryptophan synthase beta chain: trpB (CMV25_01305).

Shikimate pathway, phosphoenolpyruvate + erythrose-4P => chorismate (module M00022, partly present)
1) Phosphoenolpyruvate + D-Erythrose 4-phosphate => 2-Dehydro-3-deoxy-D-arabino-heptonate 7-phosphate. Phosphoenolpyruvate + D-Erythrose 4-phosphate + H2O <=> 2-Dehydro-3-deoxy-D-arabino-heptonate 7-phosphate + Orthophosphate (R01826, EC 2.5.1.54). Catalysed by 3-deoxy-7-phosphoheptulonate synthase: CMV25_03910, CMV25_03915.
2) 2-Dehydro-3-deoxy-D-arabino-heptonate 7-phosphate => 3-Dehydroquinate. 2-Dehydro-3-deoxy-D-arabino-heptonate 7-phosphate <=> 3-Dehydroquinate + Orthophosphate (R03083, EC 4.2.3.4). Catalysed by 3-dehydroquinate synthase: CMV25_09790.
3) 3-Dehydroquinate <=> 3-Dehydroshikimate. 3-Dehydroquinate <=> 3-Dehydroshikimate + H2O (R03084, EC 4.2.1.10). Catalysed by 3-dehydroquinate dehydratase I: aroD (CMV25_09675).
4) 3-Dehydroshikimate <=> Shikimate. Reaction R02413. No gene is listed for this step.
5) Shikimate => Shikimate 3-phosphate. ATP + Shikimate <=> ADP + Shikimate 3-phosphate (R02412, EC 2.7.1.71). Catalysed by shikimate kinase: CMV25_10010.
6) Shikimate 3-phosphate <=> 5-O-(1-Carboxyvinyl)-3-phosphoshikimate. Phosphoenolpyruvate + Shikimate 3-phosphate <=> Orthophosphate + 5-O-(1-Carboxyvinyl)-3-phosphoshikimate (R03460, EC 2.5.1.19). Catalysed by 3-phosphoshikimate 1-carboxyvinyltransferase: aroA (CMV25_09825).
7) 5-O-(1-Carboxyvinyl)-3-phosphoshikimate => Chorismate. 5-O-(1-Carboxyvinyl)-3-phosphoshikimate <=> Chorismate + Orthophosphate (R01714, EC 4.2.3.5). Catalysed by chorismate synthase: aroC (CMV25_09815).

Phenylalanine biosynthesis, chorismate => phenylpyruvate => phenylalanine (module M00024, partly present)
1) Chorismate <=> Prephenate (R01715, EC 5.4.99.5). Catalysed by chorismate mutase: CMV25_03625.
2) Prephenate => Phenylpyruvate. Prephenate <=> Phenylpyruvate + H2O + CO2 (R01373, EC 4.2.1.51). Catalysed by prephenate dehydratase: CMV25_10015.
3) Phenylpyruvate <=> L-Phenylalanine. L-Phenylalanine + 2-Oxoglutarate <=> Phenylpyruvate + L-Glutamate (R00694, EC 2.6.1.9). Catalysed by histidinol-phosphate aminotransferase: CMV25_05280, CMV25_03430.

Tyrosine biosynthesis, chorismate => HPP => tyrosine (module M00025, partly present)
1) Chorismate <=> Prephenate. Reaction R01715 (CMV25_03625), as in step 1 of module M00024.
2) Prephenate <=> 3-(4-Hydroxyphenyl)pyruvate. Prephenate + NAD+ <=> 3-(4-Hydroxyphenyl)pyruvate + CO2 + NADH + H+ (R01728, EC 1.3.1.12). Catalysed by prephenate dehydrogenase: CMV25_09820.
3) 3-(4-Hydroxyphenyl)pyruvate <=> L-Tyrosine. L-Tyrosine + 2-Oxoglutarate <=> 3-(4-Hydroxyphenyl)pyruvate + L-Glutamate (R00734, EC 2.6.1.9). Catalysed by histidinol-phosphate aminotransferase: CMV25_05280, CMV25_03430.

Further reactions
L-Arogenate => L-Phenylalanine. L-Arogenate <=> L-Phenylalanine + H2O + CO2 (R00691, EC 4.2.1.51). Catalysed by prephenate dehydratase: CMV25_10015.
Indoleglycerol phosphate <=> Indole. Indoleglycerol phosphate <=> Indole + D-Glyceraldehyde 3-phosphate (R02340, EC 4.2.1.20). Catalysed by tryptophan synthase alpha chain: CMV25_01300; tryptophan synthase beta chain: trpB.
Indole => L-Tryptophan. L-Serine + Indole <=> L-Tryptophan + H2O (R00674, EC 4.2.1.20). Catalysed by tryptophan synthase alpha chain: CMV25_01300; tryptophan synthase beta chain: trpB.

Modules complete in this genome
Tryptophan biosynthesis, chorismate => tryptophan (M00023)
